A KEGG organism pathway
Organism: Fischerella sp. NIES-3754 (Prokaryotes > Bacteria > Cyanobacteriota > Fischerella)
Projected from a reference pathway through KEGG orthologs, so not all of it need apply to this organism.

[Reaction sequence 1]
Step 1: Triacylglycerol => 1,2-Diacyl-sn-glycerol. Triacylglycerol + H2O <=> 1,2-Diacyl-sn-glycerol + Fatty acid (R02250, EC 3.1.1.3). Catalysed by triacylglycerol lipase: FIS3754_45470.
Step 2: 1,2-Diacyl-sn-glycerol => 1-Acylglycerol. 1,2-Diacyl-sn-glycerol + H2O <=> 1-Acylglycerol + Fatty acid (R02687, EC 3.1.1.3). Catalysed by triacylglycerol lipase: FIS3754_45470.
Step 3: 1-Acylglycerol => Glycerol. 1-Acylglycerol + H2O <=> Glycerol + Fatty acid (R01351, EC 3.1.1.23). Catalysed by acylglycerol lipase: FIS3754_17690.

[Reaction sequence 2]
Step 1: D-Glucose 1-phosphate => UDP-glucose. UTP + D-Glucose 1-phosphate <=> Diphosphate + UDP-glucose (R00289, EC 2.7.7.9). Catalysed by UTP---glucose-1-phosphate uridylyltransferase: FIS3754_34260.
Step 2: UDP-glucose => UDP-6-sulfoquinovose. UDP-glucose + Sulfite <=> UDP-6-sulfoquinovose + H2O (R05775, EC 3.13.1.1). Catalysed by UDP-sulfoquinovose synthase: FIS3754_38000.
Step 3: UDP-6-sulfoquinovose + 1,2-Diacyl-sn-glycerol => Sulfoquinovosyldiacylglycerol. UDP-6-sulfoquinovose + 1,2-Diacyl-sn-glycerol <=> Sulfoquinovosyldiacylglycerol + UDP (R06867). Catalysed by sulfoquinovosyltransferase: FIS3754_38020.

[Reaction sequence 3 (genes listed for only part of it)]
Step 1: sn-Glycerol 3-phosphate => 1-Acyl-sn-glycerol 3-phosphate. Reaction R00851. No gene is listed for this step.
Step 2: 1-Acyl-sn-glycerol 3-phosphate => Phosphatidate. Phosphatidate + CoA <=> 1-Acyl-sn-glycerol 3-phosphate + Acyl-CoA (R02241, EC 2.3.1.51). Catalysed by 1-acyl-sn-glycerol-3-phosphate acyltransferase: FIS3754_30870.
Step 3: Phosphatidate => 1,2-Diacyl-sn-glycerol. Reaction R02239. No gene is listed for this step.
Step 4: 1,2-Diacyl-sn-glycerol => Triacylglycerol. Triacylglycerol + CoA <=> 1,2-Diacyl-sn-glycerol + Acyl-CoA (R02251, EC 2.3.1.20). Catalysed by diacylglycerol/phytol O-acyltransferase: FIS3754_44900.

[Further reactions]
  Glycerol => sn-Glycerol 3-phosphate. ATP + Glycerol <=> ADP + sn-Glycerol 3-phosphate (R00847, EC 2.7.1.30). Catalysed by glycerol kinase: FIS3754_30610.
  Acyl phosphate + sn-Glycerol 3-phosphate => 1-Acyl-sn-glycerol 3-phosphate. Acyl phosphate + sn-Glycerol 3-phosphate <=> 1-Acyl-sn-glycerol 3-phosphate + Orthophosphate (R12241, EC 2.3.1.275). Catalysed by acyl phosphate:glycerol-3-phosphate acyltransferase: FIS3754_34120.
  1,2-Diacyl-sn-glycerol => Phosphatidate. ATP + 1,2-Diacyl-sn-glycerol <=> ADP + Phosphatidate (R02240, EC 2.7.1.107). Catalysed by diacylglycerol kinase (ATP): FIS3754_42910.
  1,2-Diacyl-sn-glycerol => 3-D-Glucosyl-1,2-diacylglycerol. UDP-glucose + 1,2-Diacyl-sn-glycerol <=> UDP + 3-D-Glucosyl-1,2-diacylglycerol (R02689, EC 2.4.1.336). Catalysed by 1,2-diacylglycerol 3-beta-glucosyltransferase: FIS3754_07000.
  Glycerone => Glycerone phosphate. Phosphoenolpyruvate + Glycerone <=> Pyruvate + Glycerone phosphate (R01012, EC 2.7.1.121). Catalysed by phosphoenolpyruvate---glycerone phosphotransferase subunit DhaK: FIS3754_22550; phosphoenolpyruvate---glycerone phosphotransferase subunit DhaL: FIS3754_22530.
  D-Glyceraldehyde <=> D-Glycerate. D-Glyceraldehyde + NAD+ + H2O <=> D-Glycerate + NADH + H+ (R01752, EC 1.2.1.3). Catalysed by aldehyde dehydrogenase (NAD+): FIS3754_13750.
  D-Glycerate => 3-Phospho-D-glycerate. ATP + D-Glycerate <=> ADP + 3-Phospho-D-glycerate (R01514, EC 2.7.1.31). Catalysed by D-glycerate 3-kinase: FIS3754_47300.
  Acyl-[acyl-carrier protein] => Acyl phosphate. Acyl-[acyl-carrier protein] + Orthophosphate <=> Acyl phosphate + Acyl-carrier protein (R12240, EC 2.3.1.274). Catalysed by phosphate acyltransferase: FIS3754_30820.

This pathway is Glycerolipid metabolism - Fischerella sp. NIES-3754.
KEGG pathway fis00561
Class: Metabolism > Lipid metabolism

[Modules complete in this genome]
  Acylglycerol degradation (M00098)
  Sulfoquinovosyldiacylglycerol (SQDG) biosynthesis, glucose-1P => SQDG (M01048)
